Organism: Setaria italica
Source: MapMan bin assignment (PLAZA 5.0)

Genes assigned to this bin (1):
- Seita.5G114900

MapMan bin: Cell cycle organisation > mitosis and meiosis > meiotic recombination > DNA strand exchange > DMC1-recruitment protein (BRCA2)
Identifier: 13.3.5.4.2
Parent bin: Cell cycle organisation > mitosis and meiosis > meiotic recombination > DNA strand exchange
